Gluconeogenesis in Photorhabdus laumondii sub laumondii TTO1

Genome GCF_000196155.1 (Gammaproteobacteria); 4 of 6 orthologous groups present.

- PpsA, Phosphoenolpyruvate synthase/pyruvate phosphate dikinase (COG0574; EC 2.7.9.1;EC 2.7.9.2): PLU_RS13025 (WP_011146850.1, 792 aa), PLU_RS22255 (WP_049789807.1, 914 aa)
  pyruvate + phosphate + ATP = phosphoenolpyruvate + AMP + diphosphate + H(+); pyruvate + ATP + H2O = phosphoenolpyruvate + AMP + phosphate + 2 H(+)
- PckA, Phosphoenolpyruvate carboxykinase, ATP-dependent (COG1866; EC 4.1.1.49): PLU_RS00495 (WP_011144506.1, 539 aa)
  oxaloacetate + ATP = phosphoenolpyruvate + ADP + CO2
- Fbp, Fructose-1,6-bisphosphatase (COG0158; EC 3.1.3.11): PLU_RS22470 (WP_011148626.1, 334 aa)
  beta-D-fructose 1,6-bisphosphate + H2O = beta-D-fructose 6-phosphate + phosphate
- SuhB, Archaeal fructose-1,6-bisphosphatase (COG0483; EC 3.1.3.11): PLU_RS04650 (WP_011145299.1, 281 aa), PLU_RS16360 (WP_011147481.1, 267 aa)
  beta-D-fructose 1,6-bisphosphate + H2O = beta-D-fructose 6-phosphate + phosphate
Not found in this genome: PckG (COG1274), FbpC (COG3855)
